# Penicillin and cephalosporin biosynthesis - Bordetella bronchialis
KEGG pathway bbro00311
Organism: Bordetella bronchialis (Prokaryotes > Bacteria > Betaproteobacteria > Bordetella)
Genes are placed on KEGG's reference pathway by orthology. The organism may not use every step.
Class: Metabolism > Biosynthesis of other secondary metabolites

Penicillins (Penams) and cephalosporins (cephems) are beta-lactam antibiotics containing 6-aminopenicillanate (6-APA) and 7-aminocephalosporanate (7-ACA) nuclei, respectively. 6-APA and 7-ACA are key intermediates for a variety of semisynthetic penicillin and cephalosporin derivatives. Penicillins are produced only by fungi, while cephalosporins (including cephamycins) are produced by fungi and bacteria. Both antibiotics are synthesized from L-2-aminoadipate, L-cysteine and L-valine through a common pathway. It starts with the condensation of these three amino acids by the non-ribosomal peptide synthetase to form the tripeptide delta-(L-2-aminoadipyl)-L-cysteinyl-D-valine (ACV). The linear ACV tripeptide is then converted to bicyclic isopenicillin N by isopenicillin N synthase, in which the beta-lactam ring is formed. Isopenicillin N is the branch point of penicillin and cephalosporin pathways.

## Reactions
Penicillin => 6-Aminopenicillanate. Penicillin + H2O <=> Carboxylate + 6-Aminopenicillanate (R02170, EC 3.5.1.11). Catalysed by penicillin G amidase: BAU06_01810.
Penicillin => Penicilloic acid. Penicillin + H2O <=> Penicilloic acid (R06363, EC 3.5.2.6). Catalysed by beta-lactamase class A: BAU06_11020.
